Pathway: Mismatch repair - Haloarcula sp. JP-L23
KEGG pathway halj03430
Organism: Haloarcula sp. JP-L23 (Prokaryotes > Archaea > Methanobacteriota > Haloarcula)
The steps and any description are KEGG's general ones. This genome's genes are matched to them by orthology.
Class: Genetic Information Processing > Replication and repair

## Genes
  mutS (G9465_05470): DNA mismatch repair protein MutS [K03555]
  mutS (G9465_05555): DNA mismatch repair protein MutS [K03555]
  G9465_03250: endonuclease MutS2 [K07456]
  G9465_13770: DNA mismatch repair protein [K07456]
  mutL (G9465_05645): DNA mismatch repair endonuclease MutL [K03572]
  G9465_04775: ATP-dependent helicase [K03657; EC 5.6.2.4]
  G9465_08605: ATP-dependent helicase [K03657; EC 5.6.2.4]
  G9465_01045: DHH family phosphoesterase [K07462; EC 3.1.-.-]
  ligA (G9465_01355): NAD-dependent DNA ligase LigA [K01972; EC 6.5.1.2]
  G9465_12235: DNA adenine methylase [K06223; EC 2.1.1.72]
  G9465_02165: DNA polymerase sliding clamp [K04802]
  G9465_04825: single-stranded DNA binding protein [K07466]
  G9465_10350: ATP-dependent DNA ligase [K10747; EC 6.5.1.1, 6.5.1.6, 6.5.1.7]
